IMP biosynthesis via de novo pathway in Schaalia cardiffensis F0333

Class: Purine metabolism. Proteins placed by automatic annotation (unreviewed entries).

Sub-pathway: IMP from 5-formamido-1-(5-phospho-D-ribosyl)imidazole-4-carboxamide
Step 1 of 1: IMP cyclohydrolase (EC 3.5.4.10); phosphoribosylaminoimidazolecarboxamide formyltransferase (EC 2.1.2.3). Genes: purH (HMPREF9004_1947, N6W4E2)
  IMP + H2O = 5-formamido-1-(5-phospho-D-ribosyl)imidazole-4-carboxamide [RHEA:18445]
  (6R)-10-formyltetrahydrofolate + 5-amino-1-(5-phospho-beta-D-ribosyl)imidazole-4-carboxamide = 5-formamido-1-(5-phospho-D-ribosyl)imidazole-4-carboxamide + (6S)-5,6,7,8-tetrahydrofolate [RHEA:22192]

Sub-pathway: N(1)-(5-phospho-D-ribosyl)glycinamide from 5-phospho-alpha-D-ribose 1-diphosphate
Step 1 of 2: amidophosphoribosyltransferase (EC 2.4.2.14). Genes: purF (HMPREF9004_0745, N6XBB7)
  5-phospho-beta-D-ribosylamine + L-glutamate + diphosphate = 5-phospho-alpha-D-ribose 1-diphosphate + L-glutamine + H2O [RHEA:14905]
Step 2 of 2: phosphoribosylamine--glycine ligase (EC 6.3.4.13). Genes: purD (HMPREF9004_0715, N6X4P3)
  5-phospho-beta-D-ribosylamine + glycine + ATP = N(1)-(5-phospho-beta-D-ribosyl)glycinamide + ADP + phosphate + H(+) [RHEA:17453]

Sub-pathway: N(2)-formyl-N(1)-(5-phospho-D-ribosyl)glycinamide from N(1)-(5-phospho-D-ribosyl)glycinamide (formate route)
Step 1 of 1: phosphoribosylglycinamide formyltransferase 2 (EC 6.3.1.21). Genes: purT (HMPREF9004_1443, N6X8Q4)
  N(1)-(5-phospho-beta-D-ribosyl)glycinamide + formate + ATP = N(2)-formyl-N(1)-(5-phospho-beta-D-ribosyl)glycinamide + ADP + phosphate + H(+) [RHEA:24829]

Sub-pathway: 5-amino-1-(5-phospho-D-ribosyl)imidazole from N(2)-formyl-N(1)-(5-phospho-D-ribosyl)glycinamide
Step 1 of 2: phosphoribosylformylglycinamidine synthase (EC 6.3.5.3). Genes: purS (HMPREF9004_0713, N6WEJ4), purL (HMPREF9004_0711, N6X5J2)
  N(2)-formyl-N(1)-(5-phospho-beta-D-ribosyl)glycinamide + L-glutamine + ATP + H2O = 2-formamido-N(1)-(5-O-phospho-beta-D-ribosyl)acetamidine + L-glutamate + ADP + phosphate + H(+) [RHEA:17129]
Step 1 of 2: phosphoribosylformylglycinamidine synthase (EC 6.3.5.3); glutaminase (EC 3.5.1.2). Genes: purQ (HMPREF9004_0712, N6XBU7)
  N(2)-formyl-N(1)-(5-phospho-beta-D-ribosyl)glycinamide + L-glutamine + ATP + H2O = 2-formamido-N(1)-(5-O-phospho-beta-D-ribosyl)acetamidine + L-glutamate + ADP + phosphate + H(+) [RHEA:17129]
  L-glutamine + H2O = L-glutamate + NH4(+) [RHEA:15889]
Step 2 of 2: phosphoribosylformylglycinamidine cyclo-ligase (EC 6.3.3.1). Genes: purM (HMPREF9004_0744, N6X4Z3)
  2-formamido-N(1)-(5-O-phospho-beta-D-ribosyl)acetamidine + ATP = 5-amino-1-(5-phospho-beta-D-ribosyl)imidazole + ADP + phosphate + H(+) [RHEA:23032]

Sub-pathway: 5-amino-1-(5-phospho-D-ribosyl)imidazole-4-carboxylate from 5-amino-1-(5-phospho-D-ribosyl)imidazole (N5-CAIR route)
Step 1 of 2: 5-(carboxyamino)imidazole ribonucleotide synthase (EC 6.3.4.18). Genes: purK (HMPREF9004_0343, N6XCP0)
  5-amino-1-(5-phospho-beta-D-ribosyl)imidazole + hydrogencarbonate + ATP = 5-carboxyamino-1-(5-phospho-D-ribosyl)imidazole + ADP + phosphate + 2 H(+) [RHEA:19317]
Step 2 of 2: 5-(carboxyamino)imidazole ribonucleotide mutase (EC 5.4.99.18). Genes: purE (HMPREF9004_0342, N6X6J6)
  5-carboxyamino-1-(5-phospho-D-ribosyl)imidazole + H(+) = 5-amino-1-(5-phospho-D-ribosyl)imidazole-4-carboxylate [RHEA:13193]

Sub-pathway: 5-amino-1-(5-phospho-D-ribosyl)imidazole-4-carboxamide from 5-amino-1-(5-phospho-D-ribosyl)imidazole-4-carboxylate
Step 1 of 2: phosphoribosylaminoimidazolesuccinocarboxamide synthase (EC 6.3.2.6). Genes: purC (HMPREF9004_0714, N6W7Y9)
  5-amino-1-(5-phospho-D-ribosyl)imidazole-4-carboxylate + L-aspartate + ATP = (2S)-2-[5-amino-1-(5-phospho-beta-D-ribosyl)imidazole-4-carboxamido]succinate + ADP + phosphate + 2 H(+) [RHEA:22628]

Sub-pathway: formate from 10-formyl-5,6,7,8-tetrahydrofolate
Step 1 of 1: formyltetrahydrofolate deformylase (EC 3.5.1.10). Genes: purU (HMPREF9004_0398, N6XC22)
  (6R)-10-formyltetrahydrofolate + H2O = (6S)-5,6,7,8-tetrahydrofolate + formate + H(+) [RHEA:19833]
